Peptidoglycan biosynthesis in unclassified Clostridiales 5 (metagenomic species pangenome msp_1199)
Subsystem of Gut microbiome atlas model msp_1199, a genome-scale metabolic model of unclassified Clostridiales 5 (metagenomic species pangenome msp_1199). It holds 8 reactions.
The model file names no subsystems; reactions are grouped by the subsystem or pathway that their identifiers have in BiGG, VMH, KEGG or MetaCyc, so a group may be only a fragment of its pathway.

- ATP + Ala-Ala + UDP-N-acetylmuramoyl-L-alanyl-D-glutamyl-L-lysine -> ADP + Phosphate + H+ + UDP-N-acetylmuramoyl-L-alanyl-D-glutamyl-L-lysyl-D-alanyl-D-alanine in the cytosol. UDP-N-acetylmuramoyl-L-alanyl-D-glutamyl-L-lysine:alanyl-D-alanine (EC 6.3.2.10), no gene assigned.
- ATP + Ala-Ala + UDP-N-acetylmuramoyl-L-alanyl-gamma-D-glutamyl-L-lysine -> ADP + Phosphate + H+ + UDPMurAc(oyl-L-Ala-D-gamma-Glu-L-Lys-D-Ala-D-Ala) in the cytosol. UDP-N-acetylmuramoyl-L-alanyl-D-glutamyl-L-lysine:alanyl-D-alanine (EC 6.3.2.10), no gene assigned.
- Undecaprenylphosphate + UDPMurAc(oyl-L-Ala-D-gamma-Glu-L-Lys-D-Ala-D-Ala) <-> UMP + MurAc(oyl-L-Ala-D-gamma-Glu-L-Lys-D-Ala-D-Ala)-diphospho- undecaprenol in the cytosol. UDPMurAc(oyl-L-Ala-D-gamma-Glu-L-Lys-D-Ala-D-Ala):undecaprenyl- (EC 2.7.8.13), no gene assigned.
- Undecaprenylphosphate + UDP-N-acetylmuramoyl-L-alanyl-D-glutamyl-6-carboxy-L-lysyl-D-alanyl- D-alanine <-> UMP + Undecaprenyl-diphospho-N-acetylmuramoyl-L-alanyl-D-glutamyl-meso-2-6-diaminopimeloyl-D-alanyl-D-alanine in the cytosol. UDPMurAc(oyl-L-Ala-D-gamma-Glu-L-Lys-D-Ala-D-Ala):undecaprenyl- (EC 2.7.8.13), no gene assigned.
- UDP-N-acetylglucosamine + Undecaprenyl-diphospho-N-acetylmuramoyl-L-alanyl-D-glutamyl-meso-2-6-diaminopimeloyl-D-alanyl-D-alanine <-> UDP + Undecaprenyl-diphospho-N-acetylmuramoyl--N-acetylglucosamine-L-ala-D-glu-meso-2-6-diaminopimeloyl-D-ala-D-ala in the cytosol. UDP-N-acetylglucosamine-N-acetylmuramyl-(pentapeptide)pyrophosphoryl-undecaprenol N-acetylglucosamine transferase (EC 2.4.1.227), no gene assigned.
- UDP-N-acetylglucosamine + MurAc(oyl-L-Ala-D-gamma-Glu-L-Lys-D-Ala-D-Ala)-diphospho- undecaprenol <-> UDP + Undecaprenyl-diphospho-N-acetylmuramoyl-(N-acetylglucosamine)-L-alanyl-gamma-D-glutamyl-L-lysyl-D-alanyl-D-alanine in the cytosol. UDP-N-acetylglucosamine-N-acetylmuramyl-(pentapeptide)pyrophosphoryl-undecaprenol N-acetylglucosamine transferase (EC 2.4.1.227), no gene assigned.
- ATP + NH3 + Undecaprenyl-diphospho-N-acetylmuramoyl-(N-acetylglucosamine)-L-alanyl-gamma-D-glutamyl-L-lysyl-D-alanyl-D-alanine -> ADP + Phosphate + H+ + Undecaprenyl-diphospho-N-acetylmuramoyl-(N-acetylglucosamine)-L-alanyl-D-isoglutaminyl-L-lysyl-D-alanyl-D-alanine in the cytosol. Undecaprenyl-diphospho-N-acetylmuramoyl-(N-acetylglucosamine)- (EC 6.3.1.2), no gene assigned.
- H2O + Bactoprenyl diphosphate -> Phosphate + H+ + Undecaprenylphosphate in the cytosol. Undecaprenyl-diphosphate phosphohydrolase (EC 3.6.1.27), no gene assigned.